Pathway: Indole alkaloid biosynthesis - Theobroma cacao (cacao)
KEGG pathway tcc00901
Organism: Theobroma cacao (cacao) (Eukaryotes > Plants > Eudicots > Mallow family)
Genes are placed on KEGG's reference pathway by orthology. The organism may not use every step.
Class: Metabolism > Biosynthesis of other secondary metabolites

[Reactions]
Vindoline + Catharanthine <=> 3',4'-Anhydrovinblastine (R05858). Catalysed by peroxidase PRX1: 18592677.
L-Tryptophan => Tryptamine. L-Tryptophan <=> Tryptamine + CO2 (R00685, EC 4.1.1.105, 4.1.1.28). Catalysed by aromatic-L-amino-acid/L-tryptophan decarboxylase: 18599967, 18599968, 18607061, 18607063, 18608593, AAS (18613049).
